IMP biosynthesis via salvage pathway in Alloscardovia macacae

Class: Purine metabolism. Proteins placed by automatic annotation (unreviewed entries).

Sub-pathway: IMP from hypoxanthine
Step 1 of 1: hypoxanthine phosphoribosyltransferase (EC 2.4.2.8). Genes: ALMA_0385 (A0A261F7D8)
  IMP + diphosphate = hypoxanthine + 5-phospho-alpha-D-ribose 1-diphosphate [RHEA:17973]
  GMP + diphosphate = guanine + 5-phospho-alpha-D-ribose 1-diphosphate [RHEA:25424]
